Tetrahydrofolylpolyglutamate biosynthesis in Gaeumannomyces tritici R3-111a-1

Class: Cofactor biosynthesis. Proteins placed by automatic annotation (unreviewed entries).

Member: tetrahydrofolate synthase (EC 6.3.2.17). Genes: 20340736 (J3NG85), 20344476 (J3NRX0), 20344477 (J3NRX1), 20351291 (J3PBG0)
  (6S)-5,6,7,8-tetrahydrofolyl-(gamma-L-Glu)(n) + L-glutamate + ATP = (6S)-5,6,7,8-tetrahydrofolyl-(gamma-L-Glu)(n+1) + ADP + phosphate + H(+) [RHEA:10580]
Other members. Genes: 20350363 (J3P8S0)
